Ptpn9
Organism: Rattus norvegicus (translated from human by orthology)
Modification: phosphorylation
Evidence: text mining, prediction, high-throughput screens or automatic expansion of pathway diagrams; not curated as such by hand; the effect may be indirect
Protein name: Tyrosine-protein phosphatase non-receptor type 9

Proteins and sites reported downstream:
1. Stat3: Tyr705 [REACH; PMID 29558404]